Malonyl-CoA biosynthesis in Streptomyces griseorubiginosus

Class: Lipid metabolism. Proteins placed by automatic annotation (unreviewed entries).

Sub-pathway: malonyl-CoA from acetyl-CoA
Step 1 of 1: acetyl-CoA carboxytransferase (EC 2.1.3.15). Genes: AQJ54_08835 (A0A101S5Y1)
  N(6)-carboxybiotinyl-L-lysyl-[protein] + acetyl-CoA = N(6)-biotinyl-L-lysyl-[protein] + malonyl-CoA [RHEA:54728]
